# RNA biosynthesis > RNA polymerase II-dependent transcription > transcription initiation > SNAP snRNA transcription factor complex > component SNAPC1

Organism: Panicum hallii
Source: MapMan bin assignment (PLAZA 5.0)

Genes assigned to this bin (1):
- Pahal.3G483600

Identifier: 15.3.3.7.1
Parent bin: RNA biosynthesis > RNA polymerase II-dependent transcription > transcription initiation > SNAP snRNA transcription factor complex
